Organism: Pseudomonas kielensis. Proteins placed by automatic annotation (unreviewed entries).

Sub-pathway: (R)-lactate from methylglyoxal
Step 1 of 2: lactoylglutathione lyase (EC 4.4.1.5). Genes: gloA (H7995_03720, A0A7X1GAI0)
  (R)-S-lactoylglutathione = methylglyoxal + glutathione [RHEA:19069]
Step 2 of 2: hydroxyacylglutathione hydrolase (EC 3.1.2.6). Genes: gloB (H7995_04600, A0A7X1GAW3)
  an S-(2-hydroxyacyl)glutathione + H2O = a 2-hydroxy carboxylate + glutathione + H(+) [RHEA:21864]

Pathway: methylglyoxal degradation (secondary metabolite metabolism) in Pseudomonas kielensis.
